Tight junction interactions

Organism: Bos taurus
Source: Reactome R-BTA-420029; GO: bicellular tight junction assembly (GO:0070830)

Inferred computationally, by protein orthology, from the curated human pathway; names of forms and residue numbers follow that pathway's proteins.

Part of: Cell-cell junction organization

PMID: 11283726, 16923393, 12612641, 18365233, 17452622

Steps:

(1) Recruitment of PAR-3:PAR-6:aPKC complex to tight junctions
Reaction: Par3:Par6:aPKC complex [cytosol] + F11R [plasma membrane] -> JAM-A:PAR-aPKC complex [plasma membrane]
Where:
  Par3:Par6:aPKC complex = complex of PAR-6, PARD3, PRKCI
  PAR-6 = any of PARD6A, PARD6B, PARD6G
  JAM-A:PAR-aPKC complex = complex of Par3:Par6:aPKC complex, F11R
PMID: 11447115, 14991002, 12545177, 18508678, 12953056, 14657270, 12186943, 16525119

Members (6): F11R, PARD3, PARD6A, PARD6B, PARD6G, PRKCI